Organism: Peptoniphilus harei ACS-146-V-Sch2b. Proteins placed by automatic annotation (unreviewed entries).

Member: acyl phosphate:glycerol-3-phosphate acyltransferase (EC 2.3.1.275). Genes: plsY (HMPREF9286_1074, E4KYM3)
  an acyl phosphate + sn-glycerol 3-phosphate = a 1-acyl-sn-glycero-3-phosphate + phosphate [RHEA:34075]
Member: phosphate acyltransferase (EC 2.3.1.274). Genes: plsX (HMPREF9286_0773, E4KZ55)
  a fatty acyl-[ACP] + phosphate = an acyl phosphate + holo-[ACP] [RHEA:42292]

Pathway: phospholipid metabolism (lipid metabolism) in Peptoniphilus harei ACS-146-V-Sch2b.
